Organism: Nonomuraea diastatica. Proteins placed by automatic annotation (unreviewed entries).

Member: glycine hydroxymethyltransferase (EC 2.1.2.1). Genes: glyA (E1294_31920, A0A4R4WBQ6), glyA (E1294_18500, A0A4R4WQR1)
  (6R)-5,10-methylene-5,6,7,8-tetrahydrofolate + glycine + H2O = (6S)-5,6,7,8-tetrahydrofolate + L-serine [RHEA:15481]
Member: methylenetetrahydrofolate reductase (NADH) (EC 1.5.1.54); methylenetetrahydrofolate reductase [NAD(P)H] (EC 1.5.1.20). Genes: E1294_45845 (A0A4R4VXZ9), metF (E1294_20970, A0A4R4WJT0)
  (6S)-5-methyl-5,6,7,8-tetrahydrofolate + NAD(+) = (6R)-5,10-methylene-5,6,7,8-tetrahydrofolate + NADH + H(+) [RHEA:19821]
Member: methenyltetrahydrofolate cyclohydrolase (EC 3.5.4.9); methylenetetrahydrofolate dehydrogenase (NADP(+)) (EC 1.5.1.5). Genes: folD (E1294_49990, A0A4R4VGB4), folD (E1294_45850, A0A4R4VXY0), folD (E1294_28850, A0A4R4WMT4)
  (6R)-5,10-methenyltetrahydrofolate + H2O = (6R)-10-formyltetrahydrofolate + H(+) [RHEA:23700]
  (6R)-5,10-methylene-5,6,7,8-tetrahydrofolate + NADP(+) = (6R)-5,10-methenyltetrahydrofolate + NADPH [RHEA:22812]
Other members. Genes: E1294_13365 (A0A4R4WVS1)

Pathway: tetrahydrofolate interconversion (one-carbon metabolism) in Nonomuraea diastatica.
